One subsystem of EMBL GEMs Xanthomonas gardneri ICMP7383, a genome-scale metabolic model of Xanthomonas gardneri ICMP7383: 3 reactions and 2 genes.
The model file names no subsystems; reactions are grouped by the subsystem or pathway that their identifiers have in BiGG, VMH, KEGG or MetaCyc, so a group may be only a fragment of its pathway.

1. Glycerate kinase, EC 2.7.1.31
   ATP + (R)-Glycerate => 3-Phospho-D-glycerate + ADP + H+  (cytosol)
   Genes: XJ27_RS16140 [WP_046932546_1]

2. Glycolate dehydrogenase (NAD), EC 1.1.1.79
   Glyoxylate + H+ + NADH => Glycolate + NAD+  (cytosol)
   Genes: XJ27_RS07615 [WP_074057117_1]

3. Glycolate dehydrogenase (NADP), EC 1.1.1.79
   Glyoxylate + H+ + NADPH => Glycolate + NADP+  (cytosol)
   Genes: XJ27_RS07615 [WP_074057117_1]

Subsystem: Glyoxylate Metabolism